Siroheme biosynthesis in Salinimonas iocasae

Class: Porphyrin-containing compound metabolism. Proteins placed by automatic annotation (unreviewed entries).

Sub-pathway: precorrin-2 from uroporphyrinogen III
Step 1 of 1: uroporphyrinogen-III C-methyltransferase (EC 2.1.1.107); sirohydrochlorin ferrochelatase (EC 4.99.1.4); precorrin-2 dehydrogenase (EC 1.3.1.76). Genes: cobA (FBQ74_14630, A0A5B7YGZ0)
  uroporphyrinogen III + 2 S-adenosyl-L-methionine = precorrin-2 + 2 S-adenosyl-L-homocysteine + H(+) [RHEA:32459]
  siroheme + 2 H(+) = sirohydrochlorin + Fe(2+) [RHEA:24360]
  precorrin-2 + NAD(+) = sirohydrochlorin + NADH + 2 H(+) [RHEA:15613]
